Pathway: Bacterial secretion system - Qingshengfaniella alkalisoli
KEGG pathway lit03070
Organism: Qingshengfaniella alkalisoli (Prokaryotes > Bacteria > Alphaproteobacteria > Qingshengfaniella)
Derived from the reference map by orthology, which does not show that the pathway is active here.
Only part of this genome's gene assignments is listed here.
Class: Environmental Information Processing > Membrane transport

## Genes
  secA (FPZ52_17430): preprotein translocase subunit SecA [K03070; EC 7.4.2.8]
  secB (FPZ52_10370): preprotein translocase subunit SecB [K03071]
  secD (FPZ52_04675): preprotein translocase subunit SecD [K03072]
  secE (FPZ52_00725): preprotein translocase subunit SecE [K03073]
  secF (FPZ52_04680): preprotein translocase subunit SecF [K03074]
  secG (FPZ52_08110): preprotein translocase subunit SecG [K03075]
  secY (FPZ52_00900): preprotein translocase subunit SecY [K03076]
  ftsY (FPZ52_05455): fused signal recognition particle receptor [K03110]
  tatB (FPZ52_03415): sec-independent protein translocase protein TatB [K03117]
  tatC (FPZ52_03420): sec-independent protein translocase protein TatC [K03118]
  yajC (FPZ52_04670): preprotein translocase subunit YajC [K03210]
  yidC (FPZ52_09615): YidC/Oxa1 family membrane protein insertase [K03217]
  tssM (FPZ52_14545): type VI secretion system protein ImpL [K11891]
  tssL (FPZ52_14550): type VI secretion system protein ImpK [K11892]
  tssI (FPZ52_14575): type VI secretion system secreted protein VgrG [K11904]
  tssH (FPZ52_14600): type VI secretion system protein VasG [K11907]
  tagH (FPZ52_14560): type VI secretion system protein [K11913]
